Retinol metabolism in Chlorella ohadii
Subsystem of Chlorella Ohadii GEM (fayazsoleymani/c_ohadii_GEM), a genome-scale metabolic model of Chlorella ohadii. It holds 6 reactions and 27 genes.

- NAD+ + 71-hydroxychlorophyllide a => chlorophyllide b + H+ + NADH in the chloroplast. 7(1)-hydroxychlorophyllide-a:NAD+ oxidoreductase, encoded by KAI7837531.1 or KAI7837532.1 or KAI7835635.1 or KAI7844522.1 or KAI7843091.1 or KAI7836103.1.
- genistin + H2O => genistein + beta-D-glucopyranose in the cytoplasm. genistein 7-O-beta-D-glucoside glucohydrolase, encoded by KAI7837513.1 or KAI7841512.1 or KAI7841916.1 or KAI7839664.1 or KAI7836464.1 or KAI7836814.1.
- deacetylisoipecoside => Demethylisoalangiside in the cytoplasm. rxn04118, no gene assigned.
- oxygen + 2 H+ + 2 Reduced-ferredoxins + [GP0401] PG(18:2(9Z,12Z)/16:0), prokaryotic => 2 H2O + 2 Oxidized-ferredoxins + [GP0401] PG(18:2(9Z,12Z)/16:1(3E)), prokaryotic in the cytoplasm. palmitoyl-glycerolipid 3-E-desaturase_cytoplasm, no gene assigned.
- beta-D-Fructose 6-phosphate + phosphoric acid => beta-D-Fructose 1,6-bisphosphate + H2O in the cytoplasm. beta-D-Fructose 1,6-bisphosphate 1-phosphohydrolase, encoded by KAI7839213.1 and KAI7842573.1.
- NADP+ + HMA => NADPH + H+ + 3-oxotetradecanoyl-acp in the cytoplasm. (3R)-3-hydroxytetradecanoyl-[acyl-carrier-protein]:NADP+ oxidoreductase, encoded by (KAI7835373.1 and KAI7839836.1 and KAI7841988.1) or KAI7841105.1 or KAI7836863.1 or KAI7835503.1 or KAI7837636.1 or KAI7839353.1 or KAI7840079.1 or KAI7840656.1 or KAI7842249.1 or KAI7843551.1 or KAI7844434.1. Closed in the default model.